Organism: Elizabethkingia bruuniana. Proteins placed by automatic annotation (unreviewed entries).

Other members. Genes: fahA (I6H88_00790, A0A7T7ZZ18)

Pathway: L-phenylalanine degradation (amino-acid degradation) in Elizabethkingia bruuniana.
